L-methionine biosynthesis via salvage pathway in Streptomyces luteogriseus

Class: Amino-acid biosynthesis. Proteins placed by automatic annotation (unreviewed entries).

Sub-pathway: L-methionine from S-methyl-5-thio-alpha-D-ribose 1-phosphate
Step 1 of 6: S-methyl-5-thioribose-1-phosphate isomerase (EC 5.3.1.23). Genes: mtnA (BJ965_004688, A0A7W7DQB2)
  5-(methylsulfanyl)-alpha-D-ribose 1-phosphate = 5-(methylsulfanyl)-D-ribulose 1-phosphate [RHEA:19989]
